D-ribose degradation in Paenibacillus cremeus

Class: Carbohydrate metabolism. Proteins placed by automatic annotation (unreviewed entries).

Sub-pathway: D-ribose 5-phosphate from beta-D-ribopyranose
Step 1 of 2: D-ribose pyranase (EC 5.4.99.62). Genes: rbsD (FPZ49_22120, A0A559K6V8)
  beta-D-ribopyranose = beta-D-ribofuranose [RHEA:25432]
Step 2 of 2: ribokinase (EC 2.7.1.15). Genes: rbsK (FPZ49_24390, A0A559K5F7), rbsK (FPZ49_22115, A0A559K6Z7), rbsK (FPZ49_17605, A0A559K937)
  D-ribose + ATP = D-ribose 5-phosphate + ADP + H(+) [RHEA:13697]
